One subsystem of EMBL GEMs Croceicoccus naphthovorans PQ 2, a genome-scale metabolic model of Croceicoccus naphthovorans PQ 2: 5 reactions.
The model file names no subsystems; reactions are grouped by the subsystem or pathway that their identifiers have in BiGG, VMH, KEGG or MetaCyc, so a group may be only a fragment of its pathway.

reaction | equation | compartment | EC | gene rule | PMID
FAO10 | ATP + 9 CoA + 7 FAD + 8 H2O + 8 NAD+ + Octadecenoate (n-C18:1) → 9 Acetyl-CoA + AMP + 7 FADH2 + 8 H+ + 8 NADH + Diphosphate | cytosol | - | - | -
FAO11 | ATP + 8 CoA + 6 FAD + 7 H2O + Hexadecenoate (n-C16:1) + 7 NAD+ → 8 Acetyl-CoA + AMP + 6 FADH2 + 7 H+ + 7 NADH + Diphosphate | cytosol | - | - | -
PLIPA1E160 | H2O + Phosphatidylethanolamine (dihexadecanoyl, n-C16:0) → 2-Acyl-sn-glycero-3-phosphoethanolamine (n-C16:0) + H+ + Hexadecanoate (n-C16:0) | cytosol | 3.1.1.32 | - | -
PLIPA1E180 | H2O + Phosphatidylethanolamine (dioctadecanoyl, n-C18:0) → 2-Acyl-sn-glycero-3-phosphoethanolamine (n-C18:0) + H+ + Octadecanoate (n-C18:0) | cytosol | 3.1.1.32 | - | -
Fatty acid oxidation (octadecanoate) | ATP + 9 CoA + 8 FAD + 8 H2O + 8 NAD+ + Octadecanoate (n-C18:0) → 9 Acetyl-CoA + AMP + 8 FADH2 + 8 H+ + 8 NADH + Diphosphate | cytosol | - | - | -

Subsystem: Fatty Acid Metabolism